A KEGG organism pathway
Organism: Antechinus flavipes (yellow-footed antechinus) (Eukaryotes > Animals > Mammals > other Metatheria)
The steps and any description are KEGG's general ones. This genome's genes are matched to them by orthology.

[Interactions and regulation (reference wiring, genes placed by orthology)]
  The complex of IGF1R + INS activates IRS1/IRS4/IRS2.
  The complex of IGF1R + INS indirectly activates HRAS group (HRAS, KRAS, NRAS, MRAS, RRAS, RRAS2, 127537819 [KRAS], 127537860 [KRAS], 127538037 [KRAS], 127538119 [KRAS], 127538128 [KRAS], 127538787 [KRAS], 127538953 [KRAS], 127539191 [KRAS], 127539349 [KRAS], 127539435 [KRAS], 127539441 [KRAS], 127541495 [KRAS], 127564364 [KRAS], 127564665 [KRAS], 127564858 [KRAS], 127564890 [KRAS], 127564892 [KRAS], 127538788 [NRAS], 127538790 [NRAS], 127538791 [NRAS], 127538792 [NRAS], 127538794 [NRAS], 127541494 [NRAS]).
  IRS1/IRS4/IRS2 activates PIK3CA group (PIK3CA, PIK3CB, PIK3CD, PIK3R2, PIK3R1, PIK3R3).
  PIK3CA group activates Phosphatidylinositol-3,4,5-trisphosphate by phosphorylation.
  Phosphatidylinositol-3,4,5-trisphosphate activates PDPK1/127563028 [PDPK1].
  PDPK1/127563028 [PDPK1] activates AKT1/AKT2/AKT3 by phosphorylation.
  AKT1/AKT2/AKT3 inhibits the complex of TSC2 + TSC1 by phosphorylation.
  The complex of TSC2 + TSC1 inhibits RHEB.
  RHEB activates the complex of RPTOR + DEPTOR/127549019 [DEPTOR] + MTOR + AKT1S1 + MLST8.
  The complex of RPTOR + DEPTOR/127549019 [DEPTOR] + MTOR + AKT1S1 + MLST8 activates IGBP1 and RPS6KB2/RPS6KB1.
  The complex of RPTOR + DEPTOR/127549019 [DEPTOR] + MTOR + AKT1S1 + MLST8 inhibits ULK1/ULK2 and ATG13 by phosphorylation.
  RPS6KB2/RPS6KB1 indirectly inhibits IRS1/IRS4/IRS2.
  IGBP1 activates PPP2CB/PPP2CA/127539655 [PPP2C].
  PPP2CB/PPP2CA/127539655 [PPP2C] inhibits ULK1/ULK2 by dephosphorylation.
  ULK1/ULK2 activates ATG2A/ATG2B, RB1CC1, ATG13, BECN1 and AMBRA1 by phosphorylation.
  ULK1/ULK2 activates ATG14.
  ULK1/ULK2 binds ATG101.
  ATG13 activates ATG9A/ATG9B and ATG14.
  ATG13 binds RB1CC1 and ATG101.
  RB1CC1 activates ATG16L1/ATG16L2.
  ATG14 activates NRBF2/127557702 [NRBF2].
  ATG14 binds BECN1.
  BECN1 activates NRBF2/127557702 [NRBF2] and PIK3C3.
  NRBF2/127557702 [NRBF2] activates PIK3C3.
  PIK3C3 activates 1-Phosphatidyl-D-myo-inositol by phosphorylation.
  ATG2A/ATG2B binds WIPI1 group (WIPI1, WIPI2, WDR45, WDR45B).
  WIPI1 group activates ATG16L1/ATG16L2.
  AMBRA1 activates BECN1 by phosphorylation.
  AMBRA1 activates TRAF6.
  TRAF6 activates ULK1/ULK2 by ubiquitination.
  HRAS group indirectly activates PDPK1/127563028 [PDPK1].
  HRAS group activates RAF1.
  RAF1 activates MAP2K1/MAP2K2 by phosphorylation.
  MAP2K1/MAP2K2 activates MAPK1/MAPK3 by phosphorylation.
  MAPK1/MAPK3 activates the complex of TSC2 + TSC1 by phosphorylation.
  PTEN inhibits Phosphatidylinositol-3,4,5-trisphosphate by dephosphorylation.
  DEPTOR/127549019 [DEPTOR] inhibits MTOR.
  The complex of C9orf72 + WDR41 activates RAB8A/RAB39B/127555595 [RAB39B].
  RAB8A/RAB39B/127555595 [RAB39B] binds GDP.
  RAB8A/RAB39B/127555595 [RAB39B] binds GTP.
  RAB8A/RAB39B/127555595 [RAB39B] activates SQSTM1.
  RAB1A activates C9orf72.
  C9orf72 binds ULK1/ULK2, ATG13 and RB1CC1.
  HIF1A indirectly activates DDIT4 and BNIP3.
  BNIP3 inhibits RHEB and the complex of BCL2 + BCL2L1.
  The complex of BCL2 + BCL2L1 inhibits BECN1.
  DDIT4 activates the complex of TSC2 + TSC1.
  PRKCD activates MAPK10/MAPK9/MAPK8.
  MAPK10/MAPK9/MAPK8 inhibits the complex of BCL2 + BCL2L1 by phosphorylation.
  RRAGB activates the complex of RPTOR + DEPTOR/127549019 [DEPTOR] + MTOR + AKT1S1 + MLST8.
  MLST8 binds MTOR.
  STK11 activates PRKAA1/PRKAA2 by phosphorylation.
  PRKAA1/PRKAA2 activates the complex of TSC2 + TSC1 by phosphorylation.
  PRKAA1/PRKAA2 inhibits RPTOR by phosphorylation.
  RPTOR binds MTOR.
  CAMKK2 activates PRKAA1/PRKAA2 by phosphorylation.
  MAP3K7 activates PRKAA1/PRKAA2 by phosphorylation.
  PRKACA group (PRKACA, PRKACB, 127543087 [PKA], 127548938 [PKA]) inhibits PRKAA1/PRKAA2, ULK1/ULK2, ATG13 and GABARAPL2 group (GABARAPL2, GABARAP, GABARAPL1, MAP1LC3B, MAP1LC3A, MAP1LC3C, 127543884 [GABARAP]) by phosphorylation.
  PRKACA group activates AKT1S1 by phosphorylation.
  AKT1S1 inhibits MTOR and RPTOR.
  ITPR1 inhibits BECN1.
  TP53INP2 activates GABARAPL2 group.
  STX17 activates ATG14.
  SUPT20H activates ATG9A/ATG9B.
  SH3GLB1 activates UVRAG and ATG9A/ATG9B.
  UVRAG indirectly inhibits ATG14.
  UVRAG activates RUBCN and BECN1.
  RUBCN indirectly inhibits PIK3C3.
  ERN1 indirectly activates MAPK10/MAPK9/MAPK8.
  EIF2AK3 phosphorylates EIF2S1.
  EIF2AK4 phosphorylates EIF2S1.
  DAPK3 group (DAPK3, DAPK2, DAPK1, 127559759 [DAPK]) activates BECN1 by phosphorylation.
  BAD inhibits the complex of BCL2 + BCL2L1.
  HMGB1/127557048 [HMGB1] activates BECN1.
  PIK3R4 activates PIK3C3.
  MTMR3/MTMR4 inhibits 1-Phosphatidyl-1D-myo-inositol 3-phosphate by dephosphorylation.
  1-Phosphatidyl-1D-myo-inositol 3-phosphate activates WIPI1 group and ZFYVE1.
  MTMR14 inhibits 1-Phosphatidyl-1D-myo-inositol 3-phosphate by dephosphorylation.
  ATG7 activates GABARAPL2 group.
  ATG16L1/ATG16L2 binds ATG5.
  RAB33B activates ATG16L1/ATG16L2.
  The complex of ATG5 + ATG16L1/ATG16L2 activates ATG3/127559307 [ATG3].
  The complex of ATG5 + ATG16L1/ATG16L2 indirectly activates GABARAPL2 group.
  ATG3/127559307 [ATG3] activates GABARAPL2 group.
  PRKCQ indirectly activates GABARAPL2 group.
  ATG4A group (ATG4A, ATG4D, ATG4B, ATG4C) activates GABARAPL2 group.
  CFLAR inhibits ATG3/127559307 [ATG3].
  Phosphatidylethanolamine binds GABARAPL2 group.
  GABARAPL2 group binds SQSTM1 group (SQSTM1, NBR1, OPTN, CALCOCO2, TAX1BP1, WDFY3).
  SQSTM1 group binds UBA52 group (UBA52, RPS27A, UBC, UBB, 127564408 [RP-L40e]).
  STX17 binds SNAP29.
  SNAP29 binds VAMP8.
  YKT6 binds SNAP29.
  SNAP29 binds STX7.
  GABARAPL2 group binds EPG5, PLEKHM1, VPS16 group (VPS16, VPS18, VPS33A, VPS39, VPS41) and BIRC6.
  EPG5 binds RAB7A/RAB7B.
  VPS16 group binds RAB7A/RAB7B.
  PLEKHM1 binds RAB7A/RAB7B.

[Genes]
  PIK3C3 (127543550): phosphatidylinositol 3-kinase catalytic subunit type 3 [K00914; EC 2.7.1.137]
  PIK3CA (127552891): phosphatidylinositol 4,5-bisphosphate 3-kinase catalytic subunit alpha isoform isoform X1 [K00922; EC 2.7.1.153]
  PIK3CB (127554245): phosphatidylinositol 4,5-bisphosphate 3-kinase catalytic subunit beta isoform [K00922; EC 2.7.1.153]
  PIK3CD (127555896): phosphatidylinositol 4,5-bisphosphate 3-kinase catalytic subunit delta isoform [K00922; EC 2.7.1.153]
  PTEN (127552159): phosphatidylinositol-3,4,5-trisphosphate 3-phosphatase and dual-specificity protein phosphatase PTEN [K01110; EC 3.1.3.16, 3.1.3.48, 3.1.3.67]
  127543788: cathepsin B-like [K01363; EC 3.4.22.1]
  CTSB (127548524): cathepsin B isoform X1 [K01363; EC 3.4.22.1]
  127546809: procathepsin L-like [K01365; EC 3.4.22.15]
  127561737: procathepsin L-like [K01365; EC 3.4.22.15]
  127561750: procathepsin L-like [K01365; EC 3.4.22.15]
  CTSD (127541930): cathepsin D [K01379; EC 3.4.23.5]
  BAD (127540994): bcl2-associated agonist of cell death [K02158]
  BCL2 (127543678): apoptosis regulator Bcl-2 [K02161]
  PIK3R2 (127545225): phosphatidylinositol 3-kinase regulatory subunit beta [K02649]
  PIK3R1 (127558297): phosphatidylinositol 3-kinase regulatory subunit alpha isoform X1 [K02649]
  PIK3R3 (127563398): phosphatidylinositol 3-kinase regulatory subunit gamma isoform X1 [K02649]
  HRAS (127540068): GTPase HRas [K02833]
  UBA52 (127545209): ubiquitin-large subunit ribosomal protein L40e [K02927]
  127564408: ubiquitin-large subunit ribosomal protein L40e [K02927]
  RPS27A (127548095): ubiquitin-small subunit ribosomal protein S27Ae [K02977]
  TRAF6 (127542124): LOW QUALITY PROTEIN: TNF receptor-associated factor 6 [K03175; EC 2.3.2.27]
  EIF2S1 (127549650): eukaryotic translation initiation factor 2 subunit 1 [K03237]
  127543087: cAMP-dependent protein kinase catalytic subunit alpha [K04345; EC 2.7.11.11]
  PRKACA (127544835): cAMP-dependent protein kinase catalytic subunit alpha [K04345; EC 2.7.11.11]
  127548938: cAMP-dependent protein kinase catalytic subunit alpha-like [K04345; EC 2.7.11.11]
  PRKACB (127563015): cAMP-dependent protein kinase catalytic subunit beta isoform X1 [K04345; EC 2.7.11.11]
  RAF1 (127552087): RAF proto-oncogene serine/threonine-protein kinase isoform X1 [K04366; EC 2.7.11.1]
  MAP2K1 (127551242): dual specificity mitogen-activated protein kinase kinase 1 [K04368; EC 2.7.12.2]
  MAP2K2 (127544950): dual specificity mitogen-activated protein kinase kinase 2 [K04369; EC 2.7.12.2]
  MAPK1 (127545795): mitogen-activated protein kinase 1 isoform X1 [K04371; EC 2.7.11.24]
  MAPK3 (127556083): mitogen-activated protein kinase 3 [K04371; EC 2.7.11.24]
  PPP2CB (127539590): serine/threonine-protein phosphatase 2A catalytic subunit beta isoform [K04382; EC 3.1.3.16]
  127539655: serine/threonine-protein phosphatase 2A catalytic subunit beta isoform-like [K04382; EC 3.1.3.16]
  PPP2CA (127549824): serine/threonine-protein phosphatase 2A catalytic subunit alpha isoform [K04382; EC 3.1.3.16]
  MAP3K7 (127562007): mitogen-activated protein kinase kinase kinase 7 isoform X1 [K04427; EC 2.7.11.25]
  MAPK10 (127542137): mitogen-activated protein kinase 10 isoform X1 [K04440; EC 2.7.11.24]
  MAPK9 (127550306): mitogen-activated protein kinase 9 isoform X1 [K04440; EC 2.7.11.24]
  MAPK8 (127551815): mitogen-activated protein kinase 8 isoform X1 [K04440; EC 2.7.11.24]
  AKT1 (127549861): RAC-alpha serine/threonine-protein kinase [K04456; EC 2.7.11.1]
  AKT2 (127556193): RAC-beta serine/threonine-protein kinase [K04456; EC 2.7.11.1]
  AKT3 (127559596): RAC-gamma serine/threonine-protein kinase isoform X1 [K04456; EC 2.7.11.1]
  INS (127540738): insulin [K04526]
  BCL2L1 (127550456): bcl-2-like protein 1 isoform X1 [K04570]
  RPS6KB2 (127541288): ribosomal protein S6 kinase beta-2 isoform X1 [K04688; EC 2.7.11.1]
  RPS6KB1 (127559954): ribosomal protein S6 kinase beta-1 isoform X1 [K04688; EC 2.7.11.1]
  CFLAR (127553230): CASP8 and FADD-like apoptosis regulator isoform X1 [K04724]
  ITPR1 (127551451): inositol 1,4,5-trisphosphate receptor type 1 isoform X1 [K04958]
  IGF1R (127551347): insulin-like growth factor 1 receptor [K05087; EC 2.7.10.1]
  TBK1 (127539419): serine/threonine-protein kinase TBK1 [K05410; EC 2.7.11.10]
  PRKCD (127553769): protein kinase C delta type [K06068; EC 2.7.11.13]
  PDPK1 (127542756): 3-phosphoinositide-dependent protein kinase 1 isoform X1 [K06276; EC 2.7.11.1]
  127563028: LOW QUALITY PROTEIN: 3-phosphoinositide-dependent protein kinase 1-like [K06276; EC 2.7.11.1]
  LAMP2 (127543219): lysosome-associated membrane glycoprotein 2 isoform X1 [K06528]
  LAMP1 (127553490): lysosome-associated membrane glycoprotein 1 [K06528]
  IRS4 (127542628): insulin receptor substrate 2 [K07187]
  IRS2 (127553464): insulin receptor substrate 2 [K07187]
  PRKAA1 (127556825): 5'-AMP-activated protein kinase catalytic subunit alpha-1 [K07198; EC 2.7.11.31]
  PRKAA2 (127563258): 5'-AMP-activated protein kinase catalytic subunit alpha-2 [K07198; EC 2.7.11.31]
  MTOR (127555875): serine/threonine-protein kinase mTOR [K07203; EC 2.7.11.1]
  RPTOR (127560656): regulatory-associated protein of mTOR isoform X1 [K07204]
  TSC1 (127550929): hamartin isoform X1 [K07206]
  TSC2 (127543419): tuberin isoform X1 [K07207]
  RHEB (127539348): GTP-binding protein Rheb [K07208]
  STK11 (127545102): serine/threonine-protein kinase STK11 isoform X1 [K07298; EC 2.7.11.1]
  CAMKK2 (127545450): calcium/calmodulin-dependent protein kinase kinase 2 isoform X1 [K07359; EC 2.7.11.17]
  127537819: GTPase NRas-like [K07827]
  127537860: GTPase NRas-like [K07827]
  127538037: ras-like protein [K07827]
  127538119: ras-like protein [K07827]
  127538128: LOW QUALITY PROTEIN: ras-like protein [K07827]
  127538787: ras-like protein [K07827]
  127538953: ras-like protein [K07827]
  127539191: ras-like protein [K07827]
  127539349: GTPase NRas-like [K07827]
  127539435: ras-like protein [K07827]
  127539441: ras protein let-60-like [K07827]
  127541495: ras-like protein [K07827]
  127564364: ras-like protein [K07827]
  127564665: ras-like protein [K07827]
  KRAS (127564806): GTPase KRas isoform X1 [K07827]
  127564858: GTPase KRas-like [K07827]
  127564890: ras-like protein [K07827]
  127564892: GTPase NRas-like [K07827]
  127538788: GTPase NRas-like [K07828]
  127538790: GTPase NRas-like [K07828]
  127538791: GTPase NRas-like [K07828]
  127538792: GTPase NRas-like [K07828]
  127538794: GTPase NRas-like [K07828]
  127541494: ras-like protein [K07828]
  NRAS (127559280): GTPase NRas [K07828]
  RRAS (127556578): ras-related protein R-Ras [K07829]
  RRAS2 (127539691): ras-related protein R-Ras2 [K07830]
  MRAS (127554241): ras-related protein M-Ras [K07831]
  RAB1A (127548144): ras-related protein Rab-1A [K07874]
  RAB7A (127553068): ras-related protein Rab-7a [K07897; EC 3.6.5.2]
  RAB7B (127562638): ras-related protein Rab-7b [K07898]
  RAB8A (127545044): ras-related protein Rab-8A [K07901]
  RAB33B (127540566): ras-related protein Rab-33B [K07920]
  RAB39B (127542953): ras-related protein Rab-39B [K07925]
  127555595: ras-related protein Rab-39B-like [K07925]
  MLST8 (127543429): target of rapamycin complex subunit LST8 [K08266]
  HIF1A (127549601): hypoxia-inducible factor 1-alpha [K08268]
  ULK2 (127558792): serine/threonine-protein kinase ULK2 [K08269; EC 2.7.11.1]
  DDIT4 (127551938): DNA-damage-inducible transcript 4 [K08270]
  ATG13 (127539800): autophagy-related protein 13 isoform X1 [K08331]
  PIK3R4 (127538897): phosphoinositide 3-kinase regulatory subunit 4 isoform X1 [K08333; EC 2.7.11.1]
  BECN1 (127560094): beclin-1 [K08334]
  ATG7 (127552030): ubiquitin-like modifier-activating enzyme ATG7 [K08337]
  ATG5 (127562048): autophagy protein 5 isoform X1 [K08339]
  127543884: gamma-aminobutyric acid receptor-associated protein-like 2 [K08341]
  GABARAPL2 (127547705): gamma-aminobutyric acid receptor-associated protein-like 2 [K08341]
  GABARAP (127560908): gamma-aminobutyric acid receptor-associated protein [K08341]
  GABARAPL1 (127563934): gamma-aminobutyric acid receptor-associated protein-like 1 [K08341]
  ATG4A (127543187): cysteine protease ATG4A isoform X1 [K08342; EC 3.4.22.-]
  ATG4D (127544734): cysteine protease ATG4D [K08342; EC 3.4.22.-]
  ATG4B (127558344): cysteine protease ATG4B isoform X1 [K08342; EC 3.4.22.-]
  ATG4C (127563217): cysteine protease ATG4C isoform X1 [K08342; EC 3.4.22.-]
  ATG3 (127554059): ubiquitin-like-conjugating enzyme ATG3 [K08343]
  127559307: ubiquitin-like-conjugating enzyme ATG3 [K08343]
  STX7 (127562220): syntaxin-7 [K08488]
  STX17 (127541585): syntaxin-17 [K08491]
  SNAP29 (127545783): synaptosomal-associated protein 29 [K08509]
  VAMP8 (127547444): vesicle-associated membrane protein 8 [K08512]
  YKT6 (127548832): synaptobrevin homolog YKT6 [K08516]
  UBC (127545382): polyubiquitin-C [K08770]
  UBB (127558769): polyubiquitin-B isoform X1 [K08770]
  DAPK3 (127544956): death-associated protein kinase 3 [K08803; EC 2.7.11.1]
  DAPK2 (127551283): death-associated protein kinase 2 isoform X1 [K08803; EC 2.7.11.1]
  127559759: death-associated protein kinase 2-like isoform X1 [K08803; EC 2.7.11.1]
  DAPK1 (127561760): death-associated protein kinase 1 [K08803; EC 2.7.11.1]
  ERN1 (127560415): serine/threonine-protein kinase/endoribonuclease IRE1 [K08852; EC 2.7.11.1, 3.1.26.-]
  EIF2AK3 (127547478): eukaryotic translation initiation factor 2-alpha kinase 3 [K08860; EC 2.7.11.1]
  MAP1LC3B (127547815): microtubule-associated proteins 1A/1B light chain 3B [K10435]
  MAP1LC3A (127550340): microtubule-associated proteins 1A/1B light chain 3A [K10435]
  MAP1LC3C (127559598): microtubule-associated proteins 1A/1B light chain 3C [K10435]
  BIRC6 (127548640): baculoviral IAP repeat-containing protein 6 (apollon) [K10586; EC 2.3.2.23]
  HMGB1 (127554697): high mobility group protein B1 [K10802]
  127557048: high mobility group protein B1-like [K10802]
  SH3GLB1 (127563059): endophilin-B1 isoform X1 [K11248]
  TANK (127554619): TRAF family member-associated NF-kappa-B activator isoform X1 [K12650]
  SQSTM1 (127550315): sequestosome-1 isoform X1 [K14381]
  BNIP3 (127552221): BCL2/adenovirus E1B 19 kDa protein-interacting protein 3 [K15464]
  IRS1 (127553038): insulin receptor substrate 1 [K16172]
  AKT1S1 (127556600): proline-rich AKT1 substrate 1 isoform X1 [K16184]
  RRAGB (127542837): Ras-related GTP-binding protein A/B [K16185]
  EIF2AK4 (127549213): eIF-2-alpha kinase GCN2 isoform X1 [K16196; EC 2.7.11.1]
  RB1CC1 (127543874): RB1-inducible coiled-coil protein 1 isoform X1 [K17589]
  ZFYVE1 (127549532): zinc finger FYVE domain-containing protein 1 isoform X1 [K17603]
  IGBP1 (127542731): immunoglobulin-binding protein 1 [K17606]
  ATG10 (127559248): ubiquitin-like-conjugating enzyme ATG10 [K17888]
  ATG14 (127549556): beclin 1-associated autophagy-related key regulator [K17889]
  ATG16L1 (127563084): autophagy-related protein 16-1 isoform X1 [K17890]
  ATG2A (127541703): LOW QUALITY PROTEIN: autophagy-related protein 2 homolog A [K17906]
  ATG2B (127549933): autophagy-related protein 2 homolog B [K17906]
  ATG9A (127553077): LOW QUALITY PROTEIN: autophagy-related protein 9A [K17907]
  ATG9B (127564123): autophagy-related protein 9B isoform X1 [K17907]
  WIPI1 (127560564): WD repeat domain phosphoinositide-interacting protein 1 [K17908]
  WIPI2 (127563526): WD repeat domain phosphoinositide-interacting protein 2 [K17908]
  AMBRA1 (127539798): activating molecule in BECN1-regulated autophagy protein 1 isoform X1 [K17985]
  NBR1 (127560078): next to BRCA1 gene 1 protein isoform X1 [K17987]
  PRKCQ (127538061): protein kinase C theta type [K18052; EC 2.7.11.13]
  MTMR3 (127545661): myotubularin-related protein 3 isoform X1 [K18082; EC 3.1.3.48, 3.1.3.64, 3.1.3.95]
  MTMR4 (127559980): myotubularin-related protein 4 isoform X1 [K18082; EC 3.1.3.48, 3.1.3.64, 3.1.3.95]
  MTMR14 (127551665): myotubularin-related protein 14 [K18086; EC 3.1.3.64, 3.1.3.95]
  RUBCN (127554179): run domain Beclin-1-interacting and cysteine-rich domain-containing protein isoform X1 [K19330]
  ATG101 (127564072): autophagy-related protein 101 isoform X1 [K19730]
  OPTN (127537979): optineurin isoform X1 [K19946]
  VPS16 (127542147): vacuolar protein sorting-associated protein 16 homolog [K20180]
  VPS18 (127549246): vacuolar protein sorting-associated protein 18 homolog [K20181]
  VPS33A (127545426): vacuolar protein sorting-associated protein 33A isoform X1 [K20182]
  VPS39 (127549278): vam6/Vps39-like protein isoform X1 [K20183]
  VPS41 (127550079): vacuolar protein sorting-associated protein 41 homolog [K20184]
  DEPTOR (127544405): DEP domain-containing mTOR-interacting protein [K20402]
  127549019: DEP domain-containing mTOR-interacting protein-like [K20402]
  ATG16L2 (127555108): protein Atg16l2 isoform X1 [K20868]
  SUPT20H (127555239): transcription factor SPT20 homolog [K21245]
  NRBF2 (127552124): nuclear receptor-binding factor 2 [K21246]
  127557702: LOW QUALITY PROTEIN: nuclear receptor-binding factor 2-like [K21246]
  TP53INP2 (127550344): tumor protein p53-inducible nuclear protein 2 [K21247]
  UVRAG (127555060): UV radiation resistance-associated gene protein isoform X1 [K21249]
  TAX1BP1 (127564876): tax1-binding protein 1 isoform X1 [K21347]
  CALCOCO2 (127560284): calcium-binding and coiled-coil domain-containing protein 2 isoform X1 [K21348]
  ULK1 (127545363): serine/threonine-protein kinase ULK1 isoform X1 [K21357; EC 2.7.11.1]
  WDFY3 (127540906): WD repeat and FYVE domain-containing protein 3 [K22262]
  WDR45 (127554758): WD repeat domain phosphoinositide-interacting protein 4 [K22991]
  WDR45B (127560779): WD repeat domain phosphoinositide-interacting protein 3 isoform X1 [K22991]
  PLEKHM1 (127560375): pleckstrin homology domain-containing family M member 1 [K23282]
  C9orf72 (127538039): guanine nucleotide exchange factor C9orf72 homolog isoform X1 [K23609]
  WDR41 (127558629): WD repeat-containing protein 41 isoform X1 [K23610]
  EPG5 (127543542): ectopic P granules protein 5 homolog [K23883]

Name of this pathway: Autophagy - animal - Antechinus flavipes (yellow-footed antechinus)
KEGG pathway afz04140
Class: Cellular Processes > Transport and catabolism
